Propanoyl-CoA degradation in Paragemmobacter aquarius

Class: Metabolic intermediate metabolism. Proteins placed by automatic annotation (unreviewed entries).

Sub-pathway: succinyl-CoA from propanoyl-CoA
Step 1 of 3: propionyl-CoA carboxylase (EC 6.4.1.3). Genes: HYN69_05090 (A0A2S0UJH2)
  propanoyl-CoA + hydrogencarbonate + ATP = (S)-methylmalonyl-CoA + ADP + phosphate + H(+) [RHEA:23720]
